Carbon fixation pathways in prokaryotes - Sphingomonas radiodurans
KEGG pathway srad00720
Organism: Sphingomonas radiodurans (Prokaryotes > Bacteria > Alphaproteobacteria > Sphingomonas)
Genes are placed on KEGG's reference pathway by orthology. The organism may not use every step.
Class: Metabolism > Energy metabolism

Carbon fixation is an important pathway for autotrophs living in various environments. Plants and cyanobacteria fix CO2 as organic compounds using solar energy mainly by the reductive pentose phosphate cycle (also called Calvin cycle, Calvin-Benson cycle, or Calvin-Benson-Bassham cycle). There are, at least, five additional carbon fixation pathways known to exist in autotrophic bacteria and archaea, which differ in reducing compounds, energy source, and oxygen sensitivity of enzymes. (i) The reductive citric acid cycle (Arnon-Buchanan cycle) is found in microaerophiles and anaerobes, such as green sulfur bacteria. In one complete turn of this cycle, four molecules of CO2 are fixed by the enzymes that are sensitive to oxygen, resulting in the production of one molecule of oxaloacetate, which is itself an intermediate of the cycle. (ii) The reductive acetyl-CoA pathway (Wood-Ljungdahl pathway) is found in strictly anaerobic bacteria and archaea (Proteobacteria, Planctomycetes, Spirochaetes, and Euryarchaeota), some of which are methane-forming. A bifunctional enzyme, carbon monoxide dehydrogenase/acetyl-CoA synthase, catalyzes the reactions from CO2 to CO and from CO2 to a methyl group, and then to generate acetyl-CoA. (iii) The 3-hydroxypropionate bicycle is found in some green non-sulphur bacteria of the family Chloroflexaceae. In one complete turn of this bicycle, three molecules of bicarbonate are converted into one molecule of pyruvate. In addition, this bicycle provides the secondary benefit of useful intermediates for biosynthesis: acetyl-CoA, glyoxylate, and succinyl-CoA. (iv) The hydroxypropionate-hydroxybutyrate cycle is found in aerobic Crenarchaeota, Acidianus, Metallosphaera, and Sulfolobales. Some of the intermediates and the carboxylation reactions are the same as in the 3-hydroxypropionate bicycle. One complete turn of this cycle generates two molecules of acetyl-CoA, one of which is reutilized in the the cycle and the other is removed for cell material biosynthesis. (v) The dicarboxylate-hydroxybutyrate cycle was named after its intermediates: succinate (a kind of dicarboxylate) and hydroxybutyrate. This cycle has been found only in Ignicoccus hospitals, a strictly anaerobic hyperthermophilic archaea. Recent genome study suggests that this cycle may exist in Desulfurococcales (to which Ignicoccus belongs) and Thermoproteales (a taxon close to the origin of archaea). The first half of the cycle, from acetyl-CoA to succinate-CoA, corresponds to the reductive citric acid cycle and the latter half of the cycle, from succinate-CoA to two molecules of acetyl-CoA, corresponds to the hydroxypropionate-hydroxybutyrate cycle.

## 3-Hydroxypropionate bi-cycle (module M00376, partly present)
(1) Acetyl-CoA => Malonyl-CoA. ATP + Acetyl-CoA + HCO3- <=> ADP + Orthophosphate + Malonyl-CoA (R00742, EC 6.4.1.2). Catalysed by acetyl-CoA carboxylase, biotin carboxylase subunit: accC (LLW23_16305); acetyl-CoA carboxylase carboxyl transferase subunit alpha: LLW23_04760, LLW23_05795; acetyl-CoA carboxylase carboxyl transferase subunit beta: accD (LLW23_01020); acetyl-CoA carboxylase biotin carboxyl carrier protein: accB (LLW23_16310).
(2) Malonyl-CoA => 3-Oxopropanoate. 3-Oxopropanoate + CoA + NADP+ <=> Malonyl-CoA + NADPH + H+ (R00740, EC 1.2.1.75). Catalysed by malonyl-CoA reductase / 3-hydroxypropionate dehydrogenase (NADP+): LLW23_04765.
(3) 3-Oxopropanoate => 3-Hydroxypropanoate. 3-Hydroxypropanoate + NADP+ <=> 3-Oxopropanoate + NADPH + H+ (R09289, EC 1.1.1.298). Catalysed by malonyl-CoA reductase / 3-hydroxypropionate dehydrogenase (NADP+): LLW23_04765.
(4) 3-Hydroxypropanoate => 3-Hydroxypropionyl-CoA. 3-Hydroxypropionyl-CoA + Diphosphate + AMP <=> 3-Hydroxypropanoate + CoA + ATP (R09286, EC 6.2.1.36). Catalysed by acrylyl-CoA reductase (NADPH) / 3-hydroxypropionyl-CoA dehydratase / 3-hydroxypropionyl-CoA synthetase: LLW23_04770.
(5) 3-Hydroxypropionyl-CoA => Propenoyl-CoA. 3-Hydroxypropionyl-CoA <=> Propenoyl-CoA + H2O (R03045, EC 4.2.1.116). Catalysed by acrylyl-CoA reductase (NADPH) / 3-hydroxypropionyl-CoA dehydratase / 3-hydroxypropionyl-CoA synthetase: LLW23_04770.
(6) Propenoyl-CoA => Propanoyl-CoA. Propanoyl-CoA + NADP+ <=> Propenoyl-CoA + NADPH + H+ (R00919, EC 1.3.1.84). Catalysed by acrylyl-CoA reductase (NADPH) / 3-hydroxypropionyl-CoA dehydratase / 3-hydroxypropionyl-CoA synthetase: LLW23_04770.
(7) Propanoyl-CoA => (S)-Methylmalonyl-CoA. Reaction R01859. No gene is listed for this step.
(8) (S)-Methylmalonyl-CoA => (R)-Methylmalonyl-CoA. (R)-Methylmalonyl-CoA <=> (S)-Methylmalonyl-CoA (R02765, EC 5.1.99.1). Catalysed by methylmalonyl-CoA/ethylmalonyl-CoA epimerase: mce (LLW23_06345).
(9) (R)-Methylmalonyl-CoA <=> Succinyl-CoA (R00833, EC 5.4.99.2). Catalysed by methylmalonyl-CoA mutase: scpA (LLW23_06335).
(10) Succinyl-CoA => Succinate. Reaction R00406. No gene is listed for this step.
(11) Succinate <=> Fumarate. Quinone + Succinate <=> Hydroquinone + Fumarate (R02164, EC 1.3.5.1). Catalysed by succinate dehydrogenase flavoprotein subunit: sdhA (LLW23_15065); succinate dehydrogenase iron-sulfur subunit: LLW23_15035; succinate dehydrogenase cytochrome b subunit: sdhC (LLW23_15075); succinate dehydrogenase membrane anchor subunit: sdhD (LLW23_15070).
(12) Fumarate <=> (S)-Malate. (S)-Malate <=> Fumarate + H2O (R01082, EC 4.2.1.2). Catalysed by fumarate hydratase, class I: LLW23_15350; fumarate hydratase, class II: fumC (LLW23_01890).
(13) (S)-Malate => L-Malyl-CoA. Reaction R00406. No gene is listed for this step.
(14) L-Malyl-CoA => Acetyl-CoA + Glyoxylate. Reaction R00473. No gene is listed for this step.
(15) From the product of step 6: Propanoyl-CoA => L-erythro-3-Methylmalyl-CoA. Reaction R00934. No gene is listed for this step.
(16) L-erythro-3-Methylmalyl-CoA => 2-Methylfumaryl-CoA. Reaction R05076. No gene is listed for this step.
(17) 2-Methylfumaryl-CoA <=> 3-Methylfumaryl-CoA (R09283, EC 5.4.1.3). Catalysed by 2-methylfumaryl-CoA isomerase: LLW23_12465.
(18) 3-Methylfumaryl-CoA => (3S)-Citramalyl-CoA. 3-Methylfumaryl-CoA + H2O <=> (3S)-Citramalyl-CoA (R09282, EC 4.2.1.153). Catalysed by 3-methylfumaryl-CoA hydratase: LLW23_04525.
(19) (3S)-Citramalyl-CoA => Acetyl-CoA + Pyruvate. Reaction R00237. No gene is listed for this step.

## Reductive citrate cycle (Arnon-Buchanan cycle) (module M00173, partly present)
(1) Acetyl-CoA => Pyruvate. Reaction R01196 or R10866. No gene is listed for this step.
(2) Pyruvate => Phosphoenolpyruvate. ATP + Pyruvate + Orthophosphate <=> AMP + Phosphoenolpyruvate + Diphosphate (R00206, EC 2.7.9.1). Catalysed by pyruvate, orthophosphate dikinase: ppdK (LLW23_01240).
(3) Phosphoenolpyruvate => Oxaloacetate. Orthophosphate + Oxaloacetate <=> H2O + Phosphoenolpyruvate + CO2 (R00345, EC 4.1.1.31). Catalysed by phosphoenolpyruvate carboxylase: ppc (LLW23_06080).
(4) Oxaloacetate => (S)-Malate. (S)-Malate + NAD+ <=> Oxaloacetate + NADH + H+ (R00342, EC 1.1.1.37). Catalysed by malate dehydrogenase: mdh (LLW23_15020).
(5) (S)-Malate <=> Fumarate. Reaction R01082 (LLW23_15350, fumC), as in step 12 of module M00376.
(6) Fumarate <=> Succinate. Reaction R02164 (sdhA, LLW23_15035, sdhC, sdhD), as in step 11 of module M00376.
(7) Succinate => Succinyl-CoA. ATP + Succinate + CoA <=> ADP + Orthophosphate + Succinyl-CoA (R00405, EC 6.2.1.5). Catalysed by succinyl-CoA synthetase alpha subunit: sucD (LLW23_15015); succinyl-CoA synthetase beta subunit: sucC (LLW23_10440).
(8) Succinyl-CoA => 2-Oxoglutarate. Reaction R01197. No gene is listed for this step.
(9) 2-Oxoglutarate => Isocitrate. Isocitrate + NADP+ <=> 2-Oxoglutarate + CO2 + NADPH + H+ (R00267, EC 1.1.1.42). Catalysed by isocitrate dehydrogenase: LLW23_00245.
(10) Isocitrate => cis-Aconitate. Isocitrate <=> cis-Aconitate + H2O (R01900, EC 4.2.1.3). Catalysed by aconitate hydratase: acnA (LLW23_03910).
(11) cis-Aconitate => Citrate. Citrate <=> cis-Aconitate + H2O (R01325, EC 4.2.1.3). Catalysed by aconitate hydratase: acnA.
(12) Citrate => (3S)-Citryl-CoA. Reaction R01322. No gene is listed for this step.
(13) (3S)-Citryl-CoA => Oxaloacetate + Acetyl-CoA. Reaction R00354. No gene is listed for this step.

## Further reactions
* Acetoacetyl-CoA => Acetyl-CoA. 2 Acetyl-CoA <=> CoA + Acetoacetyl-CoA (R00238, EC 2.3.1.9). Catalysed by acetyl-CoA C-acetyltransferase: LLW23_02010, LLW23_06510, LLW23_10305, LLW23_12460, LLW23_14210, LLW23_16865.
* Formate + Tetrahydrofolate => 10-Formyltetrahydrofolate. Tetrahydrofolate + Formate + ATP <=> ADP + Orthophosphate + 10-Formyltetrahydrofolate (R00943, EC 6.3.4.3). Catalysed by formate--tetrahydrofolate ligase: LLW23_04745.
* 10-Formyltetrahydrofolate => 5,10-Methenyltetrahydrofolate. 5,10-Methenyltetrahydrofolate + H2O <=> 10-Formyltetrahydrofolate + H+ (R01655, EC 3.5.4.9). Catalysed by methylenetetrahydrofolate dehydrogenase (NADP+) / methenyltetrahydrofolate cyclohydrolase: folD (LLW23_09895).
* 5,10-Methenyltetrahydrofolate => 5,10-Methylenetetrahydrofolate. 5,10-Methylenetetrahydrofolate + NADP+ <=> 5,10-Methenyltetrahydrofolate + NADPH (R01220, EC 1.5.1.5). Catalysed by methylenetetrahydrofolate dehydrogenase (NADP+) / methenyltetrahydrofolate cyclohydrolase: folD.
* 5,10-Methylenetetrahydrofolate => 5-Methyltetrahydrofolate. 5-Methyltetrahydrofolate + NAD+ <=> 5,10-Methylenetetrahydrofolate + NADH + H+ (R07168, EC 1.5.1.54). Catalysed by methylenetetrahydrofolate reductase (NADH): metF (LLW23_04095).
* Acetyl phosphate <=> Acetate. ATP + Acetate <=> ADP + Acetyl phosphate (R00315, EC 2.7.2.1). Catalysed by acetate kinase: LLW23_07070.
* Acetate => Acetyl-CoA. ATP + Acetate + CoA <=> AMP + Diphosphate + Acetyl-CoA (R00235, EC 6.2.1.1). Catalysed by acetyl-CoA synthetase: acs (LLW23_09905).
